A KEGG organism pathway
Organism: Canis lupus familiaris (dog) (Eukaryotes > Animals > Mammals > Carnivora)
Genes are placed on KEGG's reference pathway by orthology. The organism may not use every step.

[Interactions and regulation (reference wiring, genes placed by orthology)]
- Estradiol-17beta binds the complex of NCOA1/NCOA3 + FOS/JUN/SP1 + ESR1/ESR2.
- ESR1/ESR2 induces expression of CCND1 and MYC.
- Estradiol-17beta binds ESR1/ESR2.
- Progesterone binds PGR.
- Estradiol-17beta binds the complex of NCOA1/NCOA3 + ESR1/ESR2.
- Progesterone binds the complex of PGR + NCOA1/NCOA3.
- FGF1 group (FGF1, FGF2, FGF18, FGF16, FGF10, FGF6, FGF4, FGF3, FGF5, FGF17, FGF7, FGF9, FGF22, FGF20, FGF8, FGF19, FGF21, FGF23) activates FGFR1.
- FGFR1 activates SHC1 group (SHC1, SHC2, SHC3, SHC4) and PIK3CA group (PIK3CA, PIK3CD, PIK3CB, PIK3R2, PIK3R1, 100856339 [PIK3R1_2_3]).
- SHC1 group activates GRB2.
- GRB2 activates SOS2.
- SOS2 activates HRAS/KRAS/NRAS.
- HRAS/KRAS/NRAS activates ARAF/BRAF/RAF1.
- ARAF/BRAF/RAF1 activates MAP2K1/MAP2K2 by phosphorylation.
- MAP2K1/MAP2K2 activates MAPK1/MAPK3 by phosphorylation.
- PIK3CA group activates Phosphatidylinositol-3,4,5-trisphosphate.
- Phosphatidylinositol-3,4,5-trisphosphate activates AKT3/AKT2/AKT1.
- AKT3/AKT2/AKT1 indirectly activates MTOR.
- MTOR activates RPS6KB1/RPS6KB2.
- ERBB2 activates SHC1 group and PIK3CA group.
- PTEN inhibits Phosphatidylinositol-3,4,5-trisphosphate by dephosphorylation.
- PGR induces expression of WNT1/WNT4 and TNFSF11.
- IGF1 activates IGF1R.
- IGF1R activates SHC1 group and PIK3CA group.
- EGF activates EGFR.
- EGFR activates SHC1 group and PIK3CA group.
- TP53 has lost its interaction with CDKN1A, GADD45G/GADD45B/GADD45A, BAX, BAK1, DDB2 and POLK.
- The complex of CDK4/CDK6/612475 [CDK4] + CCND1 phosphorylates RB1.
- RB1 dissociates from E2F1/E2F2/E2F3.
- JAG1/JAG2 activates NOTCH1 group (NOTCH1, NOTCH2, NOTCH3, NOTCH4).
- NOTCH1 group induces expression of ERBB2, HES1, HEYL/HEY1/HEY2 and FLT4.
- HES1 induces expression of CCND1, CDKN1A, MYC, NFKB2 and ERBB2.
- HEYL/HEY1/HEY2 induces expression of CCND1, CDKN1A, MYC, NFKB2 and ERBB2.
- KIT activates SHC1 group and PIK3CA group.
- DLL3/DLL4/DLL1 activates NOTCH1 group.
- WNT2B group (WNT2B, WNT2, WNT3, WNT3A, WNT4, WNT5A, WNT5B, WNT6, WNT7B, WNT7A, WNT8B, WNT8A, WNT9A, WNT9B, WNT10A, WNT10B, WNT11, WNT16, WNT1) activates the complex of LRP6/LRP5 + FZD1 group (FZD1, FZD7, FZD2, FZD3, FZD4, FZD8, FZD6, FZD10, FZD9, 119863906 [FZD5_8]).
- FZD1 group activates DVL3/DVL2/DVL1.
- DVL3/DVL2/DVL1 inhibits GSK3B.
- GSK3B inhibits CTNNB1 by phosphorylation.
- GSK3B binds AXIN1/AXIN2.
- AXIN1/AXIN2 binds APC/APC2.
- CTNNB1 binds CSNK1A1.
- CTNNB1 activates TCF7 group (TCF7, TCF7L1, TCF7L2, LEF1).
- TCF7 group induces expression of MYC and CCND1.
- FRAT1/106557930 [FRAT2] binds DVL3/DVL2/DVL1.

[Genes]
- ESR1 (403640): estrogen receptor [K08550]
- ESR2 (403639): estrogen receptor beta [K08551]
- NCOA1 (475684): nuclear receptor coactivator 1 isoform X1 [K09101; EC 2.3.1.48]
- NCOA3 (119865679): nuclear receptor coactivator 3 isoform X1 [K11256; EC 2.3.1.48]
- FOS (490792): proto-oncogene c-Fos [K04379]
- JUN (609429): transcription factor AP-1 [K04448]
- SP1 (486507): transcription factor Sp1 isoform X2 [K04684]
- CCND1 (449028): G1/S-specific cyclin-D1 [K04503]
- MYC (403924): myc proto-oncogene protein [K04377]
- PGR (403621): progesterone receptor [K08556]
- WNT1 (486560): proto-oncogene Wnt-1 [K03209]
- WNT4 (612367): protein Wnt-4 isoform X1 [K00408]
- TNFSF11 (609418): tumor necrosis factor ligand superfamily member 11 [K05473]
- ERBB2 (403883): receptor tyrosine-protein kinase erbB-2 precursor [K05083; EC 2.7.10.1]
- FGF1 (607724): fibroblast growth factor 1 isoform X2 [K04358, K18496]
- FGF2 (403857): fibroblast growth factor 2 isoform X5 [K04358, K18497]
- FGF18 (611641): fibroblast growth factor 18 [K04358]
- FGF16 (491974): fibroblast growth factor 16 [K04358]
- FGF10 (612454): fibroblast growth factor 10 [K04358]
- FGF6 (486735): fibroblast growth factor 6 [K04358]
- FGF4 (483680): fibroblast growth factor 4 [K04358]
- FGF3 (611707): fibroblast growth factor 3 [K04358]
- FGF5 (608459): fibroblast growth factor 5 precursor [K04358]
- FGF17 (607952): fibroblast growth factor 17 isoform X2 [K04358]
- FGF7 (403915): fibroblast growth factor 7 precursor [K04358]
- FGF9 (477340): fibroblast growth factor 9 [K04358]
- FGF22 (612404): fibroblast growth factor 22 isoform X1 [K04358]
- FGF20 (100855820): fibroblast growth factor 20 [K04358]
- FGF8 (403868): fibroblast growth factor 8 isoform X1 [K04358]
- FGF19 (483681): fibroblast growth factor 19 isoform X1 [K04358, K22603]
- FGF21 (484395): fibroblast growth factor 21 [K04358, K22429]
- FGF23 (611773): fibroblast growth factor 23 [K04358, K22428]
- FGFR1 (100856477): fibroblast growth factor receptor 1 isoform X1 [K04362; EC 2.7.10.1]
- IGF1 (610255): insulin-like growth factor I precursor [K05459]
- IGF1R (442951): insulin-like growth factor 1 receptor isoform X1 [K05087; EC 2.7.10.1]
- EGF (403657): pro-epidermal growth factor precursor [K04357]
- EGFR (404306): epidermal growth factor receptor isoform X1 [K04361; EC 2.7.10.1]
- KIT (403811): mast/stem cell growth factor receptor Kit precursor [K05091; EC 2.7.10.1]
- SHC1 (490439): SHC-transforming protein 1 [K06279]
- SHC2 (611955): SHC-transforming protein 2 isoform X2 [K17447]
- SHC3 (476352): SHC-transforming protein 3 [K17448]
- SHC4 (487546): SHC-transforming protein 4 isoform X2 [K17449]
- GRB2 (483312): growth factor receptor-bound protein 2 [K04364]
- SOS2 (490682): son of sevenless homolog 2 isoform X1 [K03099]
- HRAS (403735): GTPase HRas isoform 1 [K02833]
- KRAS (403871): GTPase KRas isoform X1 [K07827]
- NRAS (403872): GTPase NRas [K07828]
- ARAF (491857): serine/threonine-protein kinase A-Raf [K08845; EC 2.7.11.1]
- BRAF (475526): serine/threonine-protein kinase B-raf isoform X1 [K04365; EC 2.7.11.1]
- RAF1 (484648): RAF proto-oncogene serine/threonine-protein kinase isoform X1 [K04366; EC 2.7.11.1]
- MAP2K1 (478347): dual specificity mitogen-activated protein kinase kinase 1 [K04368; EC 2.7.12.2]
- MAP2K2 (611939): dual specificity mitogen-activated protein kinase kinase 2 [K04369; EC 2.7.12.2]
- MAPK1 (477575): mitogen-activated protein kinase 1 [K04371; EC 2.7.11.24]
- MAPK3 (100855877): mitogen-activated protein kinase 3 [K04371; EC 2.7.11.24]
- PIK3CA (488084): phosphatidylinositol 4,5-bisphosphate 3-kinase catalytic subunit alpha isoform [K00922; EC 2.7.1.153]
- PIK3CD (489644): phosphatidylinositol 4,5-bisphosphate 3-kinase catalytic subunit delta isoform isoform X3 [K00922; EC 2.7.1.153]
- PIK3CB (477085): phosphatidylinositol 4,5-bisphosphate 3-kinase catalytic subunit beta isoform [K00922; EC 2.7.1.153]
- PIK3R2 (609956): phosphatidylinositol 3-kinase regulatory subunit beta [K02649]
- PIK3R1 (487235): phosphatidylinositol 3-kinase regulatory subunit alpha isoform X1 [K02649]
- 100856339: phosphatidylinositol 3-kinase regulatory subunit gamma isoform X1 [K02649]
- PTEN (403832): phosphatidylinositol 3,4,5-trisphosphate 3-phosphatase and dual-specificity protein phosphatase PTEN [K01110; EC 3.1.3.16, 3.1.3.48, 3.1.3.67]
- AKT3 (442964): RAC-gamma serine/threonine-protein kinase isoform X8 [K04456; EC 2.7.11.1]
- AKT2 (449021): RAC-beta serine/threonine-protein kinase [K04456; EC 2.7.11.1]
- AKT1 (490878): RAC-alpha serine/threonine-protein kinase [K04456; EC 2.7.11.1]
- MTOR (478232): serine/threonine-protein kinase mTOR isoform X5 [K07203; EC 2.7.11.1]
- RPS6KB1 (480580): ribosomal protein S6 kinase beta-1 isoform X3 [K04688; EC 2.7.11.1]
- RPS6KB2 (610499): ribosomal protein S6 kinase beta-2 isoform X2 [K04688; EC 2.7.11.1]
- JAG1 (485769): protein jagged-1 [K06052]
- JAG2 (490882): protein jagged-2 isoform X5 [K21635]
- DLL3 (484508): delta-like protein 3 [K06051]
- DLL4 (607575): delta-like protein 4 isoform X2 [K06051]
- DLL1 (100688936): delta-like protein 1 [K06051]
- NOTCH1 (480676): neurogenic locus notch homolog protein 1 [K02599]
- NOTCH2 (483148): neurogenic locus notch homolog protein 2 isoform X1 [K20994]
- NOTCH3 (610439): neurogenic locus notch homolog protein 3 [K20995]
- NOTCH4 (481726): neurogenic locus notch homolog protein 4 isoform X1 [K20996]
- HES1 (119865321): transcription factor HES-1 [K06054]
- HEYL (607804): hairy/enhancer-of-split related with YRPW motif-like protein [K09091]
- HEY1 (403420): hairy/enhancer-of-split related with YRPW motif protein 1 [K09091]
- HEY2 (484115): hairy/enhancer-of-split related with YRPW motif protein 2 [K09091]
- FLT4 (481464): vascular endothelial growth factor receptor 3 isoform X2 [K05097; EC 2.7.10.1]
- CDKN1A (474890): cyclin-dependent kinase inhibitor 1 [K06625]
- NFKB2 (486858): nuclear factor NF-kappa-B p100 subunit isoform X1 [K04469]
- WNT2B (483220): protein Wnt-2b [K00182]
- WNT2 (612141): protein Wnt-2 [K00182]
- WNT3 (609107): proto-oncogene Wnt-3 [K00312]
- WNT3A (482208): protein Wnt-3a [K00312]
- WNT5A (484721): protein Wnt-5a precursor [K00444]
- WNT5B (486756): protein Wnt-5b [K00444]
- WNT6 (488527): protein Wnt-6 [K00445]
- WNT7B (481206): protein Wnt-7b isoform X4 [K00572]
- WNT7A (607180): protein Wnt-7a [K00572]
- WNT8B (486841): protein Wnt-8b [K00714]
- WNT8A (100855884): protein Wnt-8a isoform X2 [K00714]
- WNT9A (482209): protein Wnt-9a isoform X1 [K01064]
- WNT9B (490919): protein Wnt-9b [K01064]
- WNT10A (488528): protein Wnt-10a [K01357]
- WNT10B (486561): protein Wnt-10b [K01357]
- WNT11 (485183): protein Wnt-11 [K01384]
- WNT16 (612328): protein Wnt-16 isoform X3 [K01558]
- FZD1 (482294): frizzled-1 [K02432]
- FZD7 (488478): frizzled-7 [K02432]
- FZD2 (490937): frizzled-2 [K02235]
- FZD3 (486093): frizzled-3 isoform X1 [K02329]
- FZD4 (485149): frizzled-4 [K02354]
- FZD8 (487073): frizzled-8 [K02375]
- 119863906: LOW QUALITY PROTEIN: frizzled-5 [K02375]
- FZD6 (403610): frizzled-6 precursor [K02376]
- FZD10 (486232): frizzled-10 [K02842]
- FZD9 (489809): frizzled-9 [K02842]
- LRP6 (477692): low-density lipoprotein receptor-related protein 6 [K03068]
- LRP5 (100306933): low-density lipoprotein receptor-related protein 5 isoform X1 [K03068]
- DVL3 (478650): segment polarity protein dishevelled homolog DVL-3 isoform X1 [K02353]
- DVL2 (489464): segment polarity protein dishevelled homolog DVL-2 isoform X4 [K02353]
- DVL1 (100855811): segment polarity protein dishevelled homolog DVL-1 isoform X2 [K02353]
- FRAT1 (486819): proto-oncogene FRAT1 [K03069]
- 106557930: LOW QUALITY PROTEIN: GSK-3-binding protein FRAT2-like [K03096]
- GSK3B (478575): glycogen synthase kinase-3 beta isoform X13 [K03083; EC 2.7.11.26]
- AXIN1 (490099): axin-1 isoform X1 [K02157]
- AXIN2 (490903): axin-2 isoform X1 [K04385]
- APC (479139): adenomatous polyposis coli protein isoform X1 [K02085]
- APC2 (485084): adenomatous polyposis coli protein 2 isoform X3 [K02085]
- CTNNB1 (477032): catenin beta-1 [K02105]
- CSNK1A1 (479331): casein kinase I isoform X2 [K08957; EC 2.7.11.1]
- TCF7 (481506): LOW QUALITY PROTEIN: transcription factor 7 [K02620]
- TCF7L1 (612070): transcription factor 7-like 1 isoform X1 [K04490]
- TCF7L2 (486894): transcription factor 7-like 2 isoform X22 [K04491]
- LEF1 (478507): lymphoid enhancer-binding factor 1 isoform X1 [K04492]
- TP53 (403869): cellular tumor antigen p53 [K04451]
- GADD45G (484198): growth arrest and DNA damage-inducible protein GADD45 gamma [K04402]
- GADD45B (485069): growth arrest and DNA damage-inducible protein GADD45 beta [K04402]
- GADD45A (100855728): growth arrest and DNA damage-inducible protein GADD45 alpha isoform X2 [K04402]
- BAX (403523): apoptosis regulator BAX [K02159]
- BAK1 (481744): bcl-2 homologous antagonist/killer [K14021]
- DDB2 (483626): DNA damage-binding protein 2 isoform X1 [K10140]
- POLK (479180): DNA polymerase kappa isoform X1 [K03511; EC 2.7.7.7]
- CDK4 (481131): cyclin-dependent kinase 4 [K02089; EC 2.7.11.22]
- 612475: LOW QUALITY PROTEIN: cyclin-dependent kinase 4-like [K02089; EC 2.7.11.22]
- CDK6 (609920): cyclin-dependent kinase 6 isoform X1 [K02091; EC 2.7.11.22]
- RB1 (476915): LOW QUALITY PROTEIN: retinoblastoma-associated protein isoform X5 [K06618]
- E2F1 (485839): transcription factor E2F1 [K06620, K17454]
- E2F2 (100855664): transcription factor E2F2 isoform X1 [K09389]
- E2F3 (488239): transcription factor E2F3 [K06620]
- BRCA1 (403437): breast cancer type 1 susceptibility protein homolog [K10605; EC 2.3.2.27]
- BRCA2 (474180): breast cancer type 2 susceptibility protein [K08775]

[Compounds on the reference map, across all species]
Progesterone; Estradiol-17beta; Phosphatidylinositol-3,4,5-trisphosphate

The pathway described above: Breast cancer - Canis lupus familiaris (dog)
KEGG pathway cfa05224
Class: Human Diseases > Cancer: specific types

Breast cancer is the leading cause of cancer death among women worldwide. The vast majority of breast cancers are carcinomas that originate from cells lining the milk-forming ducts of the mammary gland. The molecular subtypes of breast cancer, which are based on the presence or absence of hormone receptors (estrogen and progesterone subtypes) and human epidermal growth factor receptor-2 (HER2), include: hormone receptor positive and HER2 negative (luminal A subtype), hormone receptor positive and HER2 positive (luminal B subtype), hormone receptor negative and HER2 positive (HER2 positive), and hormone receptor negative and HER2 negative (basal-like or triple-negative breast cancers (TNBCs)). Hormone receptor positive breast cancers are largely driven by the estrogen/ER pathway. In HER2 positive breast tumours, HER2 activates the PI3K/AKT and the RAS/RAF/MAPK pathways, and stimulate cell growth, survival and differentiation. In patients suffering from TNBC, the deregulation of various signalling pathways (Notch and Wnt/beta-catenin), EGFR protein have been confirmed. In the case of breast cancer only 8% of all cancers are hereditary, a phenomenon linked to genetic changes in BRCA1 or BRCA2. Somatic mutations in only three genes (TP53, PIK3CA and GATA3) occurred at >10% incidence across all breast cancers.

[Related pathways]
- Homologous recombination; MAPK signaling pathway; Cell cycle; p53 signaling pathway; PI3K-Akt signaling pathway; Wnt signaling pathway; Notch signaling pathway; Estrogen signaling pathway

[References]
- Zhang MH et al. Estrogen receptor-positive breast cancer molecular signatures and therapeutic potentials (Review). Biomed Rep 2:41-52 (2014) doi:10.3892/br.2013.187
- Dai X et al. Cancer Hallmarks, Biomarkers and Breast Cancer Molecular Subtypes. J Cancer 7:1281-94 (2016) doi:10.7150/jca.13141
- Schnitt SJ. Classification and prognosis of invasive breast cancer: from morphology to molecular taxonomy. Mod Pathol 23 Suppl 2:S60-4 (2010) doi:10.1038/modpathol.2010.33
- Title Comprehensive molecular portraits of human breast tumours. Nature 490:61-70 (2012) doi:10.1038/nature11412
- Eroles P et al. Molecular biology in breast cancer: intrinsic subtypes and signaling pathways. Cancer Treat Rev 38:698-707 (2012) doi:10.1016/j.ctrv.2011.11.005
- Karamouzis MV et al. Targeting androgen/estrogen receptors crosstalk in cancer Trends Cancer 2:35-48 (2016) doi:10.1016/j.trecan.2015.12.001
- Sharp A and Harper-Wynne C. Treatment of advanced breast cancer (ABC): the expanding landscape of targeted therapies J Cancer Biol Res 2:1036 (2014)
- Byler S et al. Genetic and epigenetic aspects of breast cancer progression and therapy. Anticancer Res 34:1071-7 (2014)
- Mohamed A et al. Targeted therapy for breast cancer. Am J Pathol 183:1096-112 (2013) doi:10.1016/j.ajpath.2013.07.005
- Ellis MJ et al. Whole-genome analysis informs breast cancer response to aromatase inhibition. Nature 486:353-60 (2012) doi:10.1038/nature11143
- Ma CX et al. Mechanisms of aromatase inhibitor resistance. Nat Rev Cancer 15:261-75 (2015) doi:10.1038/nrc3920
- Butt AJ et al. Downstream targets of growth factor and oestrogen signalling and endocrine resistance: the potential roles of c-Myc, cyclin D1 and cyclin E. Endocr Relat Cancer 12 Suppl 1:S47-59 (2005) doi:10.1677/erc.1.00993
- Dasgupta S et al. Nuclear receptor coactivators: master regulators of human health and disease. Annu Rev Med 65:279-92 (2014) doi:10.1146/annurev-med-051812-145316
- Brisken C. Progesterone signalling in breast cancer: a neglected hormone coming into the limelight. Nat Rev Cancer 13:385-96 (2013) doi:10.1038/nrc3518
- Scarpin KM et al. Progesterone action in human tissues: regulation by progesterone receptor (PR) isoform expression, nuclear positioning and coregulator expression. Nucl Recept Signal 7:e009 (2009) doi:10.1621/nrs.07009
- Knutson TP and Lange CA. Tracking progesterone receptor-mediated actions in breast cancer. Pharmacol Ther 142:114-25 (2014) doi:10.1016/j.pharmthera.2013.11.010
- Dittrich A et al. The HER2 Signaling Network in Breast Cancer--Like a Spider in its Web. J Mammary Gland Biol Neoplasia 19:253-70 (2014) doi:10.1007/s10911-014-9329-5
- Higgins MJ and Baselga J. Targeted therapies for breast cancer. J Clin Invest 121:3797-803 (2011) doi:10.1172/JCI57152
- Mukohara T. PI3K mutations in breast cancer: prognostic and therapeutic implications. Breast Cancer (Dove Med Press) 7:111-23 (2015) doi:10.2147/BCTT.S60696
- Schneider BP et al. Triple-negative breast cancer: risk factors to potential targets. Clin Cancer Res 14:8010-8 (2008) doi:10.1158/1078-0432.CCR-08-1208
- King TD et al. The Wnt/beta-catenin signaling pathway: a potential therapeutic target in the treatment of triple negative breast cancer. J Cell Biochem 113:13-8 (2012) doi:10.1002/jcb.23350
- Brown AM. Wnt signaling in breast cancer: have we come full circle? Breast Cancer Res 3:351-5 (2001) doi:10.1186/bcr321
- Geyer FC et al. beta-Catenin pathway activation in breast cancer is associated with triple-negative phenotype but not with CTNNB1 mutation. Mod Pathol 24:209-31 (2011) doi:10.1038/modpathol.2010.205
- Al-Hussaini H et al. Notch signaling pathway as a therapeutic target in breast cancer. Mol Cancer Ther 10:9-15 (2011) doi:10.1158/1535-7163.MCT-10-0677
- Rangel MC et al. Developmental signaling pathways regulating mammary stem cells and contributing to the etiology of triple-negative breast cancer. Breast Cancer Res Treat 156:211-26 (2016) doi:10.1007/s10549-016-3746-7
- Jamdade VS et al. Therapeutic targets of triple-negative breast cancer: a review. Br J Pharmacol 172:4228-37 (2015) doi:10.1111/bph.13211
- Karamboulas C and Ailles L. Developmental signaling pathways in cancer stem cells of solid tumors. Biochim Biophys Acta 1830:2481-95 (2013) doi:10.1016/j.bbagen.2012.11.008
- Ignatiadis M and Sotiriou C. Luminal breast cancer: from biology to treatment. Nat Rev Clin Oncol 10:494-506 (2013) doi:10.1038/nrclinonc.2013.124
- Shin SJ et al. Positive expression of insulin-like growth factor-1 receptor is associated with a positive hormone receptor status and a favorable prognosis in breast cancer. J Breast Cancer 17:113-20 (2014) doi:10.4048/jbc.2014.17.2.113
- Gasco M et al. The p53 pathway in breast cancer. Breast Cancer Res 4:70-6 (2002) doi:10.1186/bcr426
- Narod SA and Foulkes WD. BRCA1 and BRCA2: 1994 and beyond. Nat Rev Cancer 4:665-76 (2004) doi:10.1038/nrc1431
